# Amino acid metabolism > amino acid degradation > proline > proline dehydrogenase

Organism: Solanum lycopersicum
Source: MapMan bin assignment (MapMan store resource 539)

Genes assigned to this bin (2):
- LOC101268445 (proline dehydrogenase 2, mitochondrial)
- PDH (proline dehydrogenase)

Identifier: 4.6.3.1
Parent bin: Amino acid metabolism > amino acid degradation > proline
